# CHILD Syndrome (SMP0120464, PW121715)

Organism: Mus musculus
Category: Metabolite Pathway / Disease
Propagated by homology from SMP0000387

## Description
CHILD Syndrome, (Congenital Hemidysplasia with Icthyosiform Erythroderma and Limb Defects; Ichthyosiform Eruthroderma, Unilateral, with Epsilateral Malformations, Especially Absence Deformity of Limbs) is caused by a mutation in the gene encoding NADH steroid dehydrogenase-like protein (NSDHL). A defect in sterol-4 alpha-carboxylate 3-dehydrogenase, which normally catalyzes the reaction 3-beta-hydroxy-4-beta-methyl-5-alpha-cholest-7-ene-4-alpha-carboxylate + NAD+ = 4-alpha-methyl-5-alpha-cholest-7-en-3-one + CO2 + NADH, causes accumulation of 8(9)cholestenol and 8-dehydrocholesterol in plasma. Symptoms of CHILD syndrome include hearing defects, hemidysplasia, unilateral hypomelia, ichthyosiform nevi, limb abnormalities, lung hypoplasia, and punctate calcifications.

## Reactions and transport
1. 2 Acetyl-CoA <=> Acetoacetyl-CoA + Coenzyme A; catalyst: Acetyl-CoA acetyltransferase, cytosolic; in Cytoplasm
2. Water + Acetoacetyl-CoA + Acetyl-CoA => 3-Hydroxy-3-methylglutaryl-CoA + Coenzyme A; catalyst: Hydroxymethylglutaryl-CoA synthase, mitochondrial (Hmgcs2); EC 2.3.3.10; in Cytoplasm
3. 3-Hydroxy-3-methylglutaryl-CoA + NADPH => NADP + Mevalonic acid + Coenzyme A; catalyst: 3-hydroxy-3-methylglutaryl-coenzyme A reductase; EC 1.1.1.34; in Endoplasmic Reticulum
4. Adenosine triphosphate + Mevalonic acid => Mevalonic acid-5P + Adenosine diphosphate; EC 2.7.1.36; in Cytoplasm
5. Adenosine triphosphate + Mevalonic acid-5P => (S)-5-Diphosphomevalonic acid + Adenosine diphosphate; catalyst: Phosphomevalonate kinase (Pmvk); EC 2.7.4.2; in Peroxisome
6. Adenosine triphosphate + (S)-5-Diphosphomevalonic acid => Carbon dioxide + Isopentenyl pyrophosphate + Adenosine diphosphate + Phosphate; EC 4.1.1.33; in Cytoplasm
7. Isopentenyl pyrophosphate <=> Dimethylallylpyrophosphate; EC 5.3.3.2; in Peroxisome
8. Dimethylallylpyrophosphate + Isopentenyl pyrophosphate => Geranyl-PP + Pyrophosphate; catalyst: Geranylgeranyl pyrophosphate synthase, Farnesyl pyrophosphate synthase; in Cytoplasm
9. Isopentenyl pyrophosphate + Geranyl-PP => Farnesyl pyrophosphate + Pyrophosphate; catalyst: Geranylgeranyl pyrophosphate synthase, Farnesyl pyrophosphate synthase; in Cytoplasm
10. 2 Farnesyl pyrophosphate + NADPH => Squalene + 2 Pyrophosphate + NADP; EC 2.5.1.21; in Endoplasmic Reticulum Membrane
11. Oxygen + Squalene + NADPH => Water + (S)-2,3-Epoxysqualene + NADP; EC 1.14.13.132; in Endoplasmic Reticulum Membrane
12. (S)-2,3-Epoxysqualene => Lanosterol; EC 5.4.99.7; in Cytoplasm
13. Lanosterol + 3 Oxygen + 3 NADPH => 4 Water + Formic acid + 4,4-Dimethylcholesta-8,14,24-trienol + 3 NADP; EC 1.14.13.70; in Endoplasmic Reticulum Membrane
14. NADPH + 4,4-Dimethylcholesta-8,14,24-trienol => 4,4-Dimethyl-5a-cholesta-8,24-dien-3-b-ol + NADP; EC 1.3.1.70; in Endoplasmic Reticulum Membrane
15. 4,4-Dimethyl-5a-cholesta-8,24-dien-3-b-ol + 3 Oxygen + 3 NADPH => 4 Water + 4a-Methylzymosterol-4-carboxylic acid + 3 NADP; catalyst: Lathosterol oxidase (Sc5d); EC 1.14.13.72; in Endoplasmic Reticulum Membrane
16. 4a-Methylzymosterol-4-carboxylic acid + NADP => Carbon dioxide + NADPH + 3-Keto-4-methylzymosterol; catalyst: UDP-glucuronic acid decarboxylase 1 (Uxs1); EC 1.1.1.170; in Endoplasmic Reticulum Membrane
17. NADPH + 3-Keto-4-methylzymosterol => 4a-Methylzymosterol + NADP; catalyst: WW domain-containing oxidoreductase (Wwox); in Endoplasmic Reticulum Membrane
18. 4a-Methylzymosterol => Zymosterol intermediate 2; spontaneous; in Cytoplasm
19. Zymosterol intermediate 2 + NADPH => 5a-Cholest-8-en-3b-ol + NADP; EC 1.3.1.72; in Endoplasmic Reticulum Membrane
20. Zymosterol intermediate 2 => 5a-Cholesta-7,24-dien-3b-ol; EC 5.3.3.5; in Endoplasmic Reticulum Membrane
21. 5a-Cholesta-7,24-dien-3b-ol + NADPH <=> Lathosterol + NADP; EC 1.3.1.72; in Endoplasmic Reticulum Membrane
22. Oxygen + Lathosterol + NADPH <=> 2 Water + 7-Dehydrocholesterol + NADP; catalyst: Lathosterol oxidase (Sc5d); EC 1.14.21.6; in Endoplasmic Reticulum Membrane
23. NADPH + 7-Dehydrocholesterol => Cholesterol + NADP; EC 5.3.3.5; in Endoplasmic Reticulum Membrane
24. Cholesterol + Fatty acid => Water + Cholesterol Ester; catalyst: Sterol O-acyltransferase 2 (Soat2) in Peroxisome, Lysosomal acid lipase/cholesteryl ester hydrolase (Lipa); EC 2.3.1.26; in Lysosome
25. 7-Dehydrocholesterol => Vitamin D3; spontaneous; in Cytoplasm
26. 7-Dehydrocholesterol => 8-Dehydrocholesterol; spontaneous; in Cytoplasm
27. Lathosterol => 5a-Cholest-8-en-3b-ol; EC 5.3.3.5; in Endoplasmic Reticulum Membrane
28. 5a-Cholesta-7,24-dien-3b-ol => 7-Dehydrodesmosterol; in Cytoplasm
29. 7-Dehydrodesmosterol + NADPH <=> 7-Dehydrocholesterol + NADP; EC 1.3.1.72; in Endoplasmic Reticulum Membrane
30. 7-Dehydrodesmosterol => Desmosterol; in Cytoplasm
31. Desmosterol + NADPH <=> Cholesterol + NADP; EC 1.3.1.72; in Endoplasmic Reticulum Membrane
32. 4,4-Dimethyl-5a-cholesta-8,24-dien-3-b-ol + NADPH => 4,4-Dimethyl-5a-cholesta-8-en-3b-ol + NADP; EC 1.3.1.72; in Endoplasmic Reticulum Membrane
33. Lanosterol + NADPH <=> 24,25-Dihydrolanosterol + NADP; EC 1.3.1.72; in Endoplasmic Reticulum Membrane

## Linked pathways
Butyrate Metabolism (SMP0000073) via Acetoacetyl-CoA; Valine, Leucine, and Isoleucine Degradation (SMP0000032) via Acetyl-CoA; Bile Acid Biosynthesis (SMP0000035) via Cholesterol; Fatty Acid Metabolism (SMP0000051) via Acetyl-CoA; Tryptophan Metabolism (SMP0000063) via Acetyl-CoA; Pyruvate Metabolism (SMP0000060) via Acetyl-CoA, Acetoacetyl-CoA; Steroidogenesis (SMP0000130) via Cholesterol

## Proteins
WW domain-containing oxidoreductase (Wwox, Q91WL8); Lathosterol oxidase (Sc5d, O88822); UDP-glucuronic acid decarboxylase 1 (Uxs1, Q91XL3); Phosphomevalonate kinase (Pmvk, Q9D1G2); Lysosomal acid lipase/cholesteryl ester hydrolase (Lipa, Q9Z0M5); Hydroxymethylglutaryl-CoA synthase, mitochondrial (Hmgcs2, P54869); Sterol O-acyltransferase 2 (Soat2, O88908)

## Metabolites
(S)-2,3-Epoxysqualene; (S)-5-Diphosphomevalonic acid; 24,25-Dihydrolanosterol; 3-Hydroxy-3-methylglutaryl-CoA; 3-Keto-4-methylzymosterol; 4,4-Dimethyl-5a-cholesta-8,24-dien-3-b-ol; 4,4-Dimethyl-5a-cholesta-8-en-3b-ol; 4,4-Dimethylcholesta-8,14,24-trienol; 4a-Methylzymosterol; 4a-Methylzymosterol-4-carboxylic acid; 5a-Cholest-8-en-3b-ol; 5a-Cholesta-7,24-dien-3b-ol; 7-Dehydrocholesterol; 7-Dehydrodesmosterol; 8-Dehydrocholesterol; Acetoacetyl-CoA; Acetyl-CoA; Adenosine diphosphate; Adenosine triphosphate; Carbon dioxide; Cholesterol; Cholesterol Ester; Coenzyme A; Desmosterol; Dimethylallylpyrophosphate; Farnesyl pyrophosphate; Fatty acid; Formic acid; Geranyl-PP; Isopentenyl pyrophosphate; Lanosterol; Lathosterol; Mevalonic acid; Mevalonic acid-5P; NADP; NADPH; Oxygen; Phosphate; Pyrophosphate; Squalene; Vitamin D3; Water; Zymosterol intermediate 2

## References
PMID 29939590, PMID 10710235, PMID 16141072, PMID 15489334, PMID 2055458, PMID 10401001, PMID 21183079, PMID 12020352, PMID 10101267